Pathway: Carbon fixation in photosynthetic organisms - Pirellula sp. SH-Sr6A
KEGG pathway pir00710
Organism: Pirellula sp. SH-Sr6A (Prokaryotes > Bacteria > Planctomycetota > Pirellula)
Derived from the reference map by orthology, which does not show that the pathway is active here.
Class: Metabolism > Energy metabolism

CAM (Crassulacean acid metabolism), dark (module M00168, complete in this genome):
1. Phosphoenolpyruvate + CO2 => Oxaloacetate. Orthophosphate + Oxaloacetate <=> H2O + Phosphoenolpyruvate + CO2 (R00345, EC 4.1.1.31). Catalysed by phosphoenolpyruvate carboxylase: ppc (VN12_10145).
2. Oxaloacetate => (S)-Malate. (S)-Malate + NAD+ <=> Oxaloacetate + NADH + H+ (R00342, EC 1.1.1.37). Catalysed by malate dehydrogenase: mdh (VN12_20515).

Reductive pentose phosphate cycle (Calvin cycle) (module M00165, partly present):
1. CO2 + D-Ribulose 1,5-bisphosphate => 3-Phospho-D-glycerate. Reaction R00024. No gene is listed for this step.
2. 3-Phospho-D-glycerate => 3-Phospho-D-glyceroyl phosphate. ATP + 3-Phospho-D-glycerate <=> ADP + 3-Phospho-D-glyceroyl phosphate (R01512, EC 2.7.2.3). Catalysed by phosphoglycerate kinase: pgk (VN12_19440).
3. 3-Phospho-D-glyceroyl phosphate => D-Glyceraldehyde 3-phosphate. D-Glyceraldehyde 3-phosphate + Orthophosphate + NAD+ <=> 3-Phospho-D-glyceroyl phosphate + NADH + H+ (R01061, EC 1.2.1.12). Catalysed by glyceraldehyde 3-phosphate dehydrogenase (phosphorylating): gapA (VN12_01750).
4. D-Glyceraldehyde 3-phosphate <=> Glycerone phosphate (R01015, EC 5.3.1.1). Catalysed by triosephosphate isomerase (TIM): tpiA (VN12_02745).
5. D-Glyceraldehyde 3-phosphate + Glycerone phosphate => D-Fructose 1,6-bisphosphate. D-Fructose 1,6-bisphosphate <=> Glycerone phosphate + D-Glyceraldehyde 3-phosphate (R01068, EC 4.1.2.13). Catalysed by fructose-bisphosphate aldolase, class II: fda (VN12_15075).
6. D-Fructose 1,6-bisphosphate => D-Fructose 6-phosphate. Reaction R00762. No gene is listed for this step.
7. D-Fructose 6-phosphate + D-Glyceraldehyde 3-phosphate <=> D-Erythrose 4-phosphate + D-Xylulose 5-phosphate (R01067, EC 2.2.1.1). Catalysed by transketolase: tkt (VN12_00335).
8. D-Erythrose 4-phosphate + Glycerone phosphate => Sedoheptulose 1,7-bisphosphate. Sedoheptulose 1,7-bisphosphate <=> Glycerone phosphate + D-Erythrose 4-phosphate (R01829, EC 4.1.2.13). Catalysed by fructose-bisphosphate aldolase, class II: fda.
9. From the product of step 7: D-Erythrose 4-phosphate + D-Fructose 6-phosphate => Sedoheptulose 7-phosphate + D-Glyceraldehyde 3-phosphate. Sedoheptulose 7-phosphate + D-Glyceraldehyde 3-phosphate <=> D-Erythrose 4-phosphate + D-Fructose 6-phosphate (R08575, EC 2.2.1.2). Catalysed by transaldolase: tal_2 (VN12_23185).
10. From the product of step 8: Sedoheptulose 1,7-bisphosphate => Sedoheptulose 7-phosphate. Reaction R01845. No gene is listed for this step.
11. Sedoheptulose 7-phosphate + D-Glyceraldehyde 3-phosphate <=> D-Ribose 5-phosphate + D-Xylulose 5-phosphate (R01641, EC 2.2.1.1). Catalysed by transketolase: tkt.
12. D-Ribose 5-phosphate <=> D-Ribulose 5-phosphate (R01056, EC 5.3.1.6). Catalysed by ribose 5-phosphate isomerase B: rpiB (VN12_07645).
13. From the product of step 11: D-Xylulose 5-phosphate => D-Ribulose 5-phosphate. D-Ribulose 5-phosphate <=> D-Xylulose 5-phosphate (R01529, EC 5.1.3.1). Catalysed by ribulose-phosphate 3-epimerase: rpe (VN12_07435).
14. D-Ribulose 5-phosphate => D-Ribulose 1,5-bisphosphate. Reaction R01523. No gene is listed for this step.

Further reactions:
  Pyruvate => Phosphoenolpyruvate. ATP + Pyruvate + Orthophosphate <=> AMP + Phosphoenolpyruvate + Diphosphate (R00206, EC 2.7.9.1). Catalysed by pyruvate, orthophosphate dikinase: ppdK (VN12_21480).

Modules complete in this genome:
  CAM (Crassulacean acid metabolism), dark (M00168)
